A KEGG organism pathway
Organism: Carnobacterium inhibens (Prokaryotes > Bacteria > Bacilli > Carnobacterium)
Derived from the reference map by orthology, which does not show that the pathway is active here.

Reactions
Succinate semialdehyde => Succinate. Succinate semialdehyde + NAD+ + H2O <=> Succinate + NADH + H+ (R00713, EC 1.2.1.16). Catalysed by succinate-semialdehyde dehydrogenase / glutarate-semialdehyde dehydrogenase: gabD (Q783_11070).
Succinate semialdehyde => Succinate. Succinate semialdehyde + NADP+ + H2O <=> Succinate + NADPH + H+ (R00714, EC 1.2.1.16, 1.2.1.79). Catalysed by succinate-semialdehyde dehydrogenase / glutarate-semialdehyde dehydrogenase: gabD.
3,4-Dihydroxyphenylethyleneglycol <=> 3,4-Dihydroxymandelaldehyde. 3,4-Dihydroxyphenylethyleneglycol + NAD+ <=> 3,4-Dihydroxymandelaldehyde + NADH + H+ (R04880, EC 1.1.1.1). Catalysed by S-(hydroxymethyl)glutathione dehydrogenase / alcohol dehydrogenase: Q783_10635, Q783_00330, Q783_10045; acetaldehyde dehydrogenase / alcohol dehydrogenase: Q783_03080.

Name of this pathway: Tyrosine metabolism - Carnobacterium inhibens
KEGG pathway caw00350
Class: Metabolism > Amino acid metabolism
